Root angle formation: elongation and curvature response

Organism: Galdieria sulphuraria
Source: Plant Reactome R-GSU-9916190; GO: gravitropism (GO:0009630)

Inferred computationally, by protein orthology, from the curated rice pathway; names of forms and residue numbers follow that pathway's proteins.

Parent pathway: Root gravitropism
Child pathways:
- Reactive oxygen species (ROS) homeostasis

Genes (sub-pathways included) (1): Gasu_06100
Oryza sativa Japonica Group genes: RBOHE, RBOHF